L-serine biosynthesis in Helicobacter acinonychis str. Sheeba

Class: Amino-acid biosynthesis. Proteins placed by automatic annotation (unreviewed entries).

Sub-pathway: L-serine from 3-phospho-D-glycerate
Step 1 of 3: phosphoglycerate dehydrogenase (EC 1.1.1.95); 2-oxoglutarate reductase (EC 1.1.1.399). Genes: serA (Hac_0455, Q17YJ0)
  (2R)-3-phosphoglycerate + NAD(+) = 3-phosphooxypyruvate + NADH + H(+) [RHEA:12641]
  (R)-2-hydroxyglutarate + NAD(+) = 2-oxoglutarate + NADH + H(+) [RHEA:49612]
Step 3 of 3: phosphoserine phosphatase (EC 3.1.3.3). Genes: serB (Hac_1062, Q17X00), serB (Hac_0485, Q17YG5)
  O-phospho-L-serine + H2O = L-serine + phosphate [RHEA:21208]
  O-phospho-D-serine + H2O = D-serine + phosphate [RHEA:24873]
